# Bacterial secretion system - Mannheimia sp. USDA-ARS-USMARC-1261
KEGG pathway mvr03070
Organism: Mannheimia sp. USDA-ARS-USMARC-1261 (Prokaryotes > Bacteria > other Gammaproteobacteria > Mannheimia)
Derived from the reference map by orthology, which does not show that the pathway is active here.
Class: Environmental Information Processing > Membrane transport

Gram-negative bacteria secrete a wide range of proteins whose functions include biogenesis of organelles, such as pilli and flagella, nutrient acquisition, virulence, and efflux of drugs and other toxins. Six distinct secretion systems have been shown to mediate protein export through the inner and outer membranes of Gram-negative bacteria. These pathways are highly conserved throughout the Gram-negative bacterial species. In Gram-positive bacteria, secreted proteins are commonly translocated across the single membrane by the Sec pathway or the two-arginine (Tat) pathway.

Genes
- X781_1600: RTX-III toxin determinant D [K11003]
- X781_1590: Alpha-hemolysin translocation ATP-binding protein HlyB [K11004]
- X781_16730: Protein translocase subunit SecD [K03072]
- X781_16740: Protein translocase subunit SecF [K03074]
- X781_1950: Preprotein translocase SecE subunit [K03073]
- X781_10930: Preprotein translocase subunit SecG [K03075]
- X781_22480: Protein translocase subunit SecY [K03076]
- X781_16720: UPF0092 membrane protein [K03210]
- X781_21720: Inner membrane protein oxaA [K03217]
- X781_15380: Protein translocase subunit SecA [K03070; EC 7.4.2.8]
- X781_6380: Cell division protein FtsY-like protein [K03110]
- X781_3570: Protein-export protein secB [K03071]
- X781_1460: Signal recognition particle protein [K03106; EC 3.6.5.4]
- X781_20300: hypothetical protein [K03116]
- X781_20290: Sec-independent protein translocase protein TatB [K03117]
- X781_20280: Sec-independent protein translocase protein TatC [K03118]
